L-leucine biosynthesis in Cristinia sonorae

Class: Amino-acid biosynthesis. Proteins placed by automatic annotation (unreviewed entries).

Sub-pathway: L-leucine from 3-methyl-2-oxobutanoate
Step 2 of 4: 3-isopropylmalate dehydratase (EC 4.2.1.33). Genes: BXZ70DRAFT_918441 (A0A8K0XUF9)
  (2R,3S)-3-isopropylmalate = (2S)-2-isopropylmalate [RHEA:32287]
Step 3 of 4: 3-isopropylmalate dehydrogenase (EC 1.1.1.85). Genes: BXZ70DRAFT_1072508 (A0A8K0ULV9)
  (2R,3S)-3-isopropylmalate + NAD(+) = 4-methyl-2-oxopentanoate + CO2 + NADH [RHEA:32271]
